One subsystem of EMBL GEMs Tumebacillus flagellatus GST4, a genome-scale metabolic model of Tumebacillus flagellatus GST4: 14 reactions and 18 genes.
The model file names no subsystems; reactions are grouped by the subsystem or pathway that their identifiers have in BiGG, VMH, KEGG or MetaCyc, so a group may be only a fragment of its pathway.

- L-Aspartate + ATP <-> 4-Phospho-L-aspartate + ADP in the cytosol. Aspartate kinase (EC 2.7.2.4), encoded by WP_038083174.1 or WP_038089008.1 or WP_052035795.1.
- L-Aspartate 4-semialdehyde + Nicotinamide adenine dinucleotide phosphate + Phosphate <-> 4-Phospho-L-aspartate + H+ + Nicotinamide adenine dinucleotide phosphate - reduced in the cytosol. Aspartate-semialdehyde dehydrogenase (EC 1.2.1.11), encoded by WP_038089004.1.
- L-Allo-threonine + Nicotinamide adenine dinucleotide phosphate <-> L-2-Amino-3-oxobutanoate + H+ + Nicotinamide adenine dinucleotide phosphate - reduced in the cytosol. L-allo-threonine dehydrogenase (EC 1.1.1.381), encoded by WP_038084570.1.
- L-Homoserine + Nicotinamide adenine dinucleotide phosphate <-> L-Aspartate 4-semialdehyde + H+ + Nicotinamide adenine dinucleotide phosphate - reduced in the cytosol. Homoserine dehydrogenase (NADPH) (EC 1.1.1.3), encoded by WP_052035794.1 or WP_081857053.1.
- L-Aspartate 4-semialdehyde + Pyruvate -> 2,3-Dihydrodipicolinate + H+ + 2 H2O in the cytosol. Dihydrodipicolinate synthase, encoded by WP_038089011.1.
- 2,3-Dihydrodipicolinate + H+ + Nicotinamide adenine dinucleotide phosphate - reduced -> Nicotinamide adenine dinucleotide phosphate + 2,3,4,5-Tetrahydrodipicolinate in the cytosol. Dihydrodipicolinate reductase (NADPH) (EC 1.3.1.26), encoded by WP_038085397.1.
- H2O + Succinyl-CoA + 2,3,4,5-Tetrahydrodipicolinate -> Coenzyme A + N-Succinyl-2-L-amino-6-oxoheptanedioate in the cytosol. Tetrahydrodipicolinate succinylase (EC 2.3.1.117), encoded by WP_052036696.1.
- 2-Oxoglutarate + N-Succinyl-LL-2,6-diaminoheptanedioate <-> L-Glutamate + N-Succinyl-2-L-amino-6-oxoheptanedioate in the cytosol. Succinyldiaminopimelate transaminase (EC 2.6.1.17), encoded by WP_038094241.1.
- ATP + L-Homoserine -> ADP + H+ + O-Phospho-L-homoserine in the cytosol. Homoserine kinase (EC 2.7.1.39), encoded by WP_052036117.1.
- H2O + O-Phospho-L-homoserine -> Phosphate + L-Threonine in the cytosol. Threonine synthase (EC 4.2.3.1), encoded by WP_038083455.1 or WP_038086312.1.
- H2O + N-Succinyl-LL-2,6-diaminoheptanedioate -> LL-2,6-Diaminoheptanedioate + Succinate in the cytosol. Succinyl-diaminopimelate desuccinylase (EC 3.5.1.18), encoded by WP_038085089.1.
- LL-2,6-Diaminoheptanedioate <-> Meso-2,6-Diaminoheptanedioate in the cytosol. Diaminopimelate epimerase (EC 5.1.1.7), encoded by WP_038091770.1.
- Meso-2,6-Diaminoheptanedioate + H+ -> CO2 + L-Lysine in the cytosol. Diaminopimelate decarboxylase (EC 4.1.1.20), encoded by WP_038084853.1.
- H+ + L-Lysine -> 1,5-Diaminopentane + CO2 in the cytosol. Lysine decarboxylase (EC 4.1.1.18), encoded by WP_038092983.1.

Genes: WP_038089004.1, WP_038083174.1, WP_038089008.1, WP_052035795.1, WP_038084570.1, WP_038084853.1, WP_038091770.1, WP_038085397.1, WP_038089011.1, WP_052035794.1, WP_081857053.1, WP_052036117.1, WP_038092983.1, WP_038085089.1, WP_038094241.1, WP_052036696.1, WP_038083455.1, WP_038086312.1

Subsystem: Threonine and Lysine Metabolism